Organism: Streptomyces cellostaticus. Proteins placed by automatic annotation (unreviewed entries).

Sub-pathway: spermidine from putrescine
Step 1 of 1: spermidine synthase (EC 2.5.1.16). Genes: speE (AQI88_28575, A0A101NHI2)
  S-adenosyl 3-(methylsulfanyl)propylamine + putrescine = S-methyl-5'-thioadenosine + spermidine + H(+) [RHEA:12721]

Pathway: spermidine biosynthesis (amine and polyamine biosynthesis) in Streptomyces cellostaticus.
